Organism: Blastopirellula marina. Proteins placed by automatic annotation (unreviewed entries).

Sub-pathway: adenosylcobalamin from cob(II)yrinate a,c-diamide
Step 2 of 7: corrinoid adenosyltransferase (EC 2.5.1.17). Genes: C5Y96_21155 (A0A2S8F1F4), C5Y83_11735 (A0A2S8FPU4), C5Y93_05555 (A0A2S8GSV6)
  2 cob(II)yrinate a,c diamide + reduced [electron-transfer flavoprotein] + 2 ATP = 2 adenosylcob(III)yrinate a,c-diamide + 2 triphosphate + oxidized [electron-transfer flavoprotein] + 3 H(+) [RHEA:11528]
  2 cob(II)alamin + reduced [electron-transfer flavoprotein] + 2 ATP = 2 adenosylcob(III)alamin + 2 triphosphate + oxidized [electron-transfer flavoprotein] + 3 H(+) [RHEA:28671]
Step 2 of 7: corrinoid adenosyltransferase (EC 2.5.1.17). Genes: C5Y93_00485 (A0A2S8GVX1)
  2 cob(II)alamin + reduced [electron-transfer flavoprotein] + 2 ATP = 2 adenosylcob(III)alamin + 2 triphosphate + oxidized [electron-transfer flavoprotein] + 3 H(+) [RHEA:28671]
  2 cob(II)yrinate a,c diamide + reduced [electron-transfer flavoprotein] + 2 ATP = 2 adenosylcob(III)yrinate a,c-diamide + 2 triphosphate + oxidized [electron-transfer flavoprotein] + 3 H(+) [RHEA:11528]

Not placed at a step:
Other members. Genes: C5Y96_24510 (A0A2S8F099), C5Y83_23190 (A0A2S8FDP1), C5Y98_07630 (A0A2S8G0J4)

Pathway: adenosylcobalamin biosynthesis (cofactor biosynthesis) in Blastopirellula marina.
